A KEGG organism pathway
Organism: Fischerella sp. NIES-3754 (Prokaryotes > Bacteria > Cyanobacteriota > Fischerella)
Derived from the reference map by orthology, which does not show that the pathway is active here.

[Genes]
FIS3754_07370: DNA polymerase III alpha subunit [K02337; EC 2.7.7.7]
FIS3754_15710: DNA polymerase III subunit alpha [K02337; EC 2.7.7.7]
FIS3754_04140: ATPase [K02343; EC 2.7.7.7]
FIS3754_06830: DNA polymerase III, subunits gamma and tau [K02343; EC 2.7.7.7]
FIS3754_04190: DNA polymerase III subunit delta' [K02341; EC 2.7.7.7]
FIS3754_22380: DNA polymerase III subunit delta' [K02341; EC 2.7.7.7]
FIS3754_04180: hypothetical protein [K02340; EC 2.7.7.7]
FIS3754_38620: DNA polymerase III, delta subunit [K02340; EC 2.7.7.7]
FIS3754_04130: DNA polymerase III beta subunit family protein [K02338; EC 2.7.7.7]
FIS3754_22650: DNA polymerase III, beta subunit [K02338; EC 2.7.7.7]
FIS3754_05120: DnaB helicase [K02314; EC 5.6.2.3]
FIS3754_43630: replicative DNA helicase [K02314; EC 5.6.2.3]
FIS3754_22900: DNA primase [K02316; EC 2.7.7.101]
FIS3754_04230: single-strand DNA binding protein [K03111]
FIS3754_13930: single-strand-binding protein [K03111]
FIS3754_14060: ribonuclease H [K03469; EC 3.1.26.4]
FIS3754_02080: ribonuclease HII/HIII [K03470; EC 3.1.26.4]
FIS3754_00380: DNA polymerase I [K02335; EC 2.7.7.7]
FIS3754_19850: DNA ligase, NAD-dependent [K01972; EC 6.5.1.2]

The pathway described above: DNA replication - Fischerella sp. NIES-3754
KEGG pathway fis03030
Class: Genetic Information Processing > Replication and repair
